Lysine biosynthesis - Cnuibacter physcomitrellae
KEGG pathway cphy00300
Organism: Cnuibacter physcomitrellae (Prokaryotes > Bacteria > Actinomycetota > Cnuibacter)
Genes are placed on KEGG's reference pathway by orthology. The organism may not use every step.
Class: Metabolism > Amino acid metabolism

[Lysine biosynthesis, succinyl-DAP pathway, aspartate => lysine (module M00016, complete in this genome)]
1. L-Aspartate => 4-Phospho-L-aspartate. ATP + L-Aspartate <=> ADP + 4-Phospho-L-aspartate (R00480, EC 2.7.2.4). Catalysed by aspartate kinase: B5808_13680.
2. 4-Phospho-L-aspartate => L-Aspartate 4-semialdehyde. L-Aspartate 4-semialdehyde + Orthophosphate + NADP+ <=> 4-Phospho-L-aspartate + NADPH + H+ (R02291, EC 1.2.1.11). Catalysed by aspartate-semialdehyde dehydrogenase: B5808_13675.
3. L-Aspartate 4-semialdehyde => (2S,4S)-4-Hydroxy-2,3,4,5-tetrahydrodipicolinate. L-Aspartate 4-semialdehyde + Pyruvate <=> (2S,4S)-4-Hydroxy-2,3,4,5-tetrahydrodipicolinate + H2O (R10147, EC 4.3.3.7). Catalysed by 4-hydroxy-tetrahydrodipicolinate synthase: B5808_06775, B5808_17215.
4. (2S,4S)-4-Hydroxy-2,3,4,5-tetrahydrodipicolinate => 2,3,4,5-Tetrahydrodipicolinate. 2,3,4,5-Tetrahydrodipicolinate + NAD+ + H2O <=> (2S,4S)-4-Hydroxy-2,3,4,5-tetrahydrodipicolinate + NADH + H+ (R04198, EC 1.17.1.8). Catalysed by 4-hydroxy-tetrahydrodipicolinate reductase: B5808_10135. Alternatively: 2,3,4,5-Tetrahydrodipicolinate + NADP+ + H2O <=> (2S,4S)-4-Hydroxy-2,3,4,5-tetrahydrodipicolinate + NADPH + H+ (R04199, EC 1.17.1.8). Catalysed by 4-hydroxy-tetrahydrodipicolinate reductase: B5808_10135.
5. 2,3,4,5-Tetrahydrodipicolinate => N-Succinyl-2-L-amino-6-oxoheptanedioate. Succinyl-CoA + 2,3,4,5-Tetrahydrodipicolinate + H2O <=> CoA + N-Succinyl-2-L-amino-6-oxoheptanedioate (R04365, EC 2.3.1.117). Catalysed by 2,3,4,5-tetrahydropyridine-2,6-dicarboxylate N-succinyltransferase: B5808_11080.
6. N-Succinyl-2-L-amino-6-oxoheptanedioate <=> N-Succinyl-LL-2,6-diaminoheptanedioate. N-Succinyl-LL-2,6-diaminoheptanedioate + 2-Oxoglutarate <=> N-Succinyl-2-L-amino-6-oxoheptanedioate + L-Glutamate (R04475, EC 2.6.1.17). Catalysed by acetylornithine/N-succinyldiaminopimelate aminotransferase: B5808_06930; N-succinyldiaminopimelate aminotransferase: B5808_10815.
7. N-Succinyl-LL-2,6-diaminoheptanedioate => LL-2,6-Diaminoheptanedioate. N-Succinyl-LL-2,6-diaminoheptanedioate + H2O <=> Succinate + LL-2,6-Diaminoheptanedioate (R02734, EC 3.5.1.18). Catalysed by succinyl-diaminopimelate desuccinylase: B5808_11075, B5808_18610.
8. LL-2,6-Diaminoheptanedioate <=> meso-2,6-Diaminoheptanedioate (R02735, EC 5.1.1.7). Catalysed by diaminopimelate epimerase: B5808_06830.
9. meso-2,6-Diaminoheptanedioate => L-Lysine. meso-2,6-Diaminoheptanedioate <=> L-Lysine + CO2 (R00451, EC 4.1.1.20). Catalysed by diaminopimelate decarboxylase: B5808_10430.

[Further reactions]
2-Oxoadipate <=> L-2-Aminoadipate. L-2-Aminoadipate + 2-Oxoglutarate <=> 2-Oxoadipate + L-Glutamate (R01939, EC 2.6.1.39). Catalysed by 2-aminoadipate transaminase: B5808_18995.
meso-2,6-Diaminoheptanedioate => UDP-N-acetylmuramoyl-L-alanyl-gamma-D-glutamyl-meso-2,6-diaminopimelate. ATP + UDP-N-acetylmuramoyl-L-alanyl-D-glutamate + meso-2,6-Diaminoheptanedioate <=> ADP + Orthophosphate + UDP-N-acetylmuramoyl-L-alanyl-gamma-D-glutamyl-meso-2,6-diaminopimelate (R02788, EC 6.3.2.13). Catalysed by UDP-N-acetylmuramoyl-L-alanyl-D-glutamate--2,6-diaminopimelate ligase: B5808_07920.
UDP-N-acetylmuramoyl-L-alanyl-gamma-D-glutamyl-meso-2,6-diaminopimelate => UDP-N-acetylmuramoyl-L-alanyl-D-glutamyl-6-carboxy-L-lysyl-D-alanyl-D-alanine. ATP + UDP-N-acetylmuramoyl-L-alanyl-gamma-D-glutamyl-meso-2,6-diaminopimelate + D-Alanyl-D-alanine <=> ADP + Orthophosphate + UDP-N-acetylmuramoyl-L-alanyl-D-glutamyl-6-carboxy-L-lysyl-D-alanyl-D-alanine (R04617, EC 6.3.2.10). Catalysed by UDP-N-acetylmuramoyl-tripeptide--D-alanyl-D-alanine ligase: B5808_07925.
L-Homoserine <=> L-Aspartate 4-semialdehyde. L-Homoserine + NAD+ <=> L-Aspartate 4-semialdehyde + NADH + H+ (R01773, EC 1.1.1.3). Catalysed by homoserine dehydrogenase: B5808_10425.
L-Homoserine <=> L-Aspartate 4-semialdehyde. L-Homoserine + NADP+ <=> L-Aspartate 4-semialdehyde + NADPH + H+ (R01775, EC 1.1.1.3). Catalysed by homoserine dehydrogenase: B5808_10425.

[Modules complete in this genome]
Lysine biosynthesis, succinyl-DAP pathway, aspartate => lysine (M00016)
